# Galactose metabolism - Neomoorella humiferrea
KEGG pathway mhui00052
Organism: Neomoorella humiferrea (Prokaryotes > Bacteria > Clostridia > Neomoorella)
Projected from a reference pathway through KEGG orthologs, so not all of it need apply to this organism.
Only part of this genome's gene assignments is listed here.
Class: Metabolism > Carbohydrate metabolism

## Galactose degradation, Leloir pathway, galactose => alpha-D-glucose-1P (module M00632, partly present)
1. D-Galactose => alpha-D-Galactose. Reaction R10619.
2. alpha-D-Galactose => alpha-D-Galactose 1-phosphate. Reaction R01092.
3. alpha-D-Galactose 1-phosphate + UDP-glucose <=> UDP-alpha-D-galactose + D-Glucose 1-phosphate. UDP-glucose + alpha-D-Galactose 1-phosphate <=> D-Glucose 1-phosphate + UDP-alpha-D-galactose (R00955, EC 2.7.7.12). Catalysed by UDPglucose--hexose-1-phosphate uridylyltransferase: galT (MHLNE_19820).
4. UDP-alpha-D-galactose <=> UDP-glucose. UDP-glucose <=> UDP-alpha-D-galactose (R00291, EC 5.1.3.2). Catalysed by UDP-glucose 4-epimerase: galE1 (MHLNE_06870).

## Further reactions
D-Tagatose 6-phosphate <=> D-Tagatose 1,6-bisphosphate. D-Tagatose 6-phosphate + ATP <=> D-Tagatose 1,6-bisphosphate + ADP (R03236, EC 2.7.1.11). Catalysed by 6-phosphofructokinase 1: pfkA (MHLNE_19110); ATP-dependent phosphofructokinase / diphosphate-dependent phosphofructokinase: pfp_1 (MHLNE_12960), pfkA2 (MHLNE_17570).
D-Tagatose 6-phosphate <=> D-Tagatose 1,6-bisphosphate. CTP + D-Tagatose 6-phosphate <=> CDP + D-Tagatose 1,6-bisphosphate (R03237, EC 2.7.1.11). Catalysed by 6-phosphofructokinase 1: pfkA.
D-Tagatose 6-phosphate <=> D-Tagatose 1,6-bisphosphate. UTP + D-Tagatose 6-phosphate <=> UDP + D-Tagatose 1,6-bisphosphate (R03238, EC 2.7.1.11). Catalysed by 6-phosphofructokinase 1: pfkA.
D-Tagatose 6-phosphate <=> D-Tagatose 1,6-bisphosphate. ITP + D-Tagatose 6-phosphate <=> IDP + D-Tagatose 1,6-bisphosphate (R03239, EC 2.7.1.11). Catalysed by 6-phosphofructokinase 1: pfkA.
D-Glucose 1-phosphate <=> UDP-glucose. UTP + D-Glucose 1-phosphate <=> Diphosphate + UDP-glucose (R00289, EC 2.7.7.9). Catalysed by UTP--glucose-1-phosphate uridylyltransferase: gtaB (MHLNE_14410).

## Modules complete in this genome
UDP-Galf biosynthesis, UDP-Glc => UDP-Galf (M01004)
